Bacillus paralicheniformis OZ-48

Carbohydrate-active enzymes of this genome, by CAZy family (locus or protein name [GenBank protein]).
Taxonomy ID: 1648923
Lineage: cellular organisms; Bacteria; Bacillati; Bacillota; Bacilli; Caryophanales; Bacillaceae; Bacillus; Bacillus subtilis group
Glycoside Hydrolases (GH) in 67 proteins; GlycosylTransferases (GT) in 45 proteins; Polysaccharide Lyases (PL) in 8 proteins; Carbohydrate Esterases (CE) in 14 proteins; Carbohydrate-Binding Modules (CBM) in 27 proteins

GH1 (6): ACH5HS_12785 [XJV10970.1]; ACH5HS_20615 [XJV12377.1]; ACH5HS_03960 [XJV14445.1]; ACH5HS_02170 [XJV12886.1]; ACH5HS_20745 [XJV12403.1]; ACH5HS_20880 [XJV12428.1]
GH3 (1): ACH5HS_01165 [XJV12707.1]
GH3+CBM92+CBM6 (1): ACH5HS_17800 [XJV11857.1]
GH4 (5): ACH5HS_06000 (fragment) [XJV14473.1]; ACH5HS_20280 (LicH) [XJV12311.1]; ACH5HS_13955 [XJV11176.1]; ACH5HS_01920 [XJV12841.1]; ACH5HS_04565 (GlvA) [XJV13304.1]
GH5 (2): ACH5HS_09215 [XJV14137.1]; ACH5HS_09210 [XJV14136.1]
GH5+CBM3 (1): ACH5HS_10320 [XJV14544.1]
GH8 (1): ACH5HS_06520 [XJV13647.1]
GH9+CBM3 (1): ACH5HS_09200 [XJV14134.1]
GH11 (1): ACH5HS_03115 [XJV13048.1]
GH12 (1): ACH5HS_16580 [XJV11640.1]
GH13 (4): ACH5HS_16565 [XJV11637.1]; ACH5HS_03520 (AmyS) [XJV13114.1]; ACH5HS_03560 [XJV13122.1]; ACH5HS_04265 (TreC) [XJV13250.1]
GH16 (1): ACH5HS_15385 [XJV11441.1]
GH18 (2): ACH5HS_04205 [XJV13238.1]; ACH5HS_01940 [XJV12845.1]
GH18+CBM5 (1): ACH5HS_01935 [XJV12844.1]
GH23 (2): ACH5HS_06575 [XJV13658.1]; ACH5HS_10935 [XJV10636.1]
GH26 (1): ACH5HS_03915 [XJV13186.1]
GH28 (1): ACH5HS_17640 [XJV11828.1]
GH30 (1): ACH5HS_17990 [XJV14659.1]
GH31 (2): ACH5HS_10445 [XJV14352.1]; ACH5HS_17795 (YicI) [XJV11856.1]
GH32 (3): ACH5HS_20645 [XJV12383.1]; ACH5HS_19935 [XJV12249.1]; ACH5HS_18345 [XJV11957.1]
GH32+CBM66 (1): ACH5HS_14220 [XJV11223.1]
GH33 (1): ACH5HS_17585 [XJV11817.1]
GH42 (3): ACH5HS_02445 [XJV12938.1]; ACH5HS_07255 [XJV13776.1]; ACH5HS_21160 [XJV12479.1]
GH43 (3): ACH5HS_15220 [XJV11411.1]; ACH5HS_20900 [XJV14690.1]; ACH5HS_06805 [XJV13700.1]
GH43+CBM6 (1): ACH5HS_17995 [XJV11892.1]
GH43+CBM91 (3): ACH5HS_14200 (XynB) [XJV11220.1]; ACH5HS_04605 [XJV13311.1]; ACH5HS_04610 [XJV13312.1]
GH48 (1): ACH5HS_09205 [XJV14135.1]
GH51 (1): ACH5HS_15180 [XJV11405.1]
GH53 (1): ACH5HS_21155 [XJV12478.1]
GH65 (1): ACH5HS_03555 [XJV13121.1]
GH68 (1): ACH5HS_18340 [XJV11956.1]
GH73 (2): ACH5HS_18940 [XJV12066.1]; ACH5HS_16690 (fragment) [XJV11658.1]
GH105 (2): ACH5HS_07205 [XJV13769.1]; ACH5HS_15860 [XJV11528.1]
GH126 (1): ACH5HS_20930 [XJV14691.1]
GH171 (1): ACH5HS_01160 [XJV12706.1]
GHnc (1): ACH5HS_07050 [XJV13741.1]
GT1 (3): ACH5HS_04480 [XJV13287.1]; ACH5HS_09530 (YjiC) [XJV14193.1]; ACH5HS_02850 [XJV13009.1]
GT2 (13): ACH5HS_18235 [XJV11935.1]; ACH5HS_04700 [XJV13328.1]; ACH5HS_10700 [XJV10595.1]; ACH5HS_18880 [XJV12058.1]; ACH5HS_18260 [XJV11940.1]; ACH5HS_18875 [XJV12057.1]; ACH5HS_18245 [XJV11937.1]; ACH5HS_20945 [XJV12439.1]; ACH5HS_20695 [XJV12393.1]; ACH5HS_19920 [XJV12246.1]; ACH5HS_04325 [XJV13259.1]; ACH5HS_18800 (TuaG) [XJV12044.1]; ACH5HS_20545 [XJV12363.1]
GT4 (8): ACH5HS_18825 (TuaC) [XJV12048.1]; ACH5HS_10520 [XJV14367.1]; ACH5HS_11890 (BshA) [XJV14564.1]; ACH5HS_18265 [XJV11941.1]; ACH5HS_18255 [XJV11939.1]; ACH5HS_16010 [XJV11556.1]; ACH5HS_18795 (TuaH) [XJV12043.1]; ACH5HS_13315 [XJV11067.1]
GT4+GT2 (1): ACH5HS_04320 [XJV13258.1]
GT5 (1): ACH5HS_16185 (GlgA) [XJV11589.1]
GT8 (1): ACH5HS_20160 [XJV12290.1]
GT26 (1): ACH5HS_18930 [XJV14667.1]
GT28 (3): ACH5HS_11610 [XJV10760.1]; ACH5HS_16495 [XJV11625.1]; ACH5HS_08505 (MurG) [XJV14006.1]
GT35 (1): ACH5HS_16180 [XJV11588.1]
GT51 (3): ACH5HS_19750 [XJV12214.1]; ACH5HS_11820 [XJV10797.1]; ACH5HS_05735 [XJV13506.1]
GT119 (6): ACH5HS_03490 (FtsW) [XJV13109.1]; ACH5HS_08315 [XJV13969.1]; ACH5HS_03485 (RodA) [XJV13108.1]; ACH5HS_19985 [XJV12259.1]; ACH5HS_08500 (SpovE) [XJV14005.1]; ACH5HS_19990 [XJV12260.1]
GT122 (1): ACH5HS_18250 [XJV11938.1]
GTnc (2): ACH5HS_04315 [XJV13257.1]; ACH5HS_10950 (fragment) [XJV10639.1]
PL1 (3): ACH5HS_07365 [XJV13794.1]; ACH5HS_20425 [XJV12340.1]; ACH5HS_15335 (fragment) [XJV14619.1]
PL3 (1): ACH5HS_18510 [XJV11988.1]
PL9 (1): ACH5HS_10350 [XJV14337.1]
PL11 (2): ACH5HS_07230 [XJV14496.1]; ACH5HS_07240 [XJV13774.1]
PL26 (1): ACH5HS_07260 [XJV13777.1]
CE4 (6): ACH5HS_05470 [XJV13456.1]; ACH5HS_04425 (PdaA) [XJV14455.1]; ACH5HS_12230 [XJV10869.1]; ACH5HS_09275 [XJV14149.1]; ACH5HS_03515 [XJV13113.1]; ACH5HS_01105 (PdaB) [XJV12701.1]
CE7 (1): ACH5HS_02130 [XJV12878.1]
CE8 (1): ACH5HS_17565 [XJV11814.1]
CE9 (1): ACH5HS_21425 (NagA) [XJV12524.1]
CE12 (4): ACH5HS_07250 [XJV13775.1]; ACH5HS_20345 [XJV12324.1]; ACH5HS_07215 [XJV13770.1]; ACH5HS_07235 [XJV13773.1]
CE14 (1): ACH5HS_11895 (Bshb1) [XJV14565.1]
CBM34+GH13 (1): ACH5HS_03530 [XJV13116.1]
CBM48+GH13 (1): ACH5HS_16200 (GlgB) [XJV11592.1]
CBM50 (5): ACH5HS_07900 [XJV13888.1]; ACH5HS_14835 [XJV11338.1]; ACH5HS_12175 [XJV14572.1]; ACH5HS_14685 (SafA) [XJV11310.1]; ACH5HS_07055 [XJV13742.1]
CBM50+CBM50 (4): ACH5HS_06895 [XJV13714.1]; ACH5HS_05310 [XJV13426.1]; ACH5HS_10980 [XJV10645.1]; ACH5HS_12210 [XJV10865.1]
CBM50+CBM50+CBM50+CBM50 (1): ACH5HS_11275 [XJV10696.1]
CBM50+CBM50+GH18 (2): ACH5HS_00280 [XJV12571.1]; ACH5HS_09550 [XJV14197.1]
CBM63 (1): ACH5HS_11310 [XJV10703.1]
CBM68+CBM48+GH13 (1): ACH5HS_15740 (PulA) [XJV11506.1]